Ethanolamine degradation in Gluconacetobacter aggeris

Class: Amine and polyamine degradation. Proteins placed by automatic annotation (unreviewed entries).

Member: ethanolamine ammonia-lyase (EC 4.3.1.7). Genes: eutC (HLH36_01235, A0A7W4NUP6), eutB (HLH36_01240, A0A7W4NUW5)
  ethanolamine = acetaldehyde + NH4(+) [RHEA:15313]
